Organism: Prasinoderma coloniale
Source: MapMan bin assignment (PLAZA 5.0)

Component COX5b (1):
PRCOL_00006407

Component COX5c (1):
PRCOL_00000960

Component COX6a (1):
PRCOL_00006369

Component COX6b (1):
PRCOL_00002996

MapMan bin: Cellular respiration > oxidative phosphorylation > cytochrome c oxidase complex > core components
Identifier: 2.4.5.1
Parent bin: Cellular respiration > oxidative phosphorylation > cytochrome c oxidase complex
Child terms with annotated genes: Cellular respiration > oxidative phosphorylation > cytochrome c oxidase complex > core components > component COX5b (1); Cellular respiration > oxidative phosphorylation > cytochrome c oxidase complex > core components > component COX5c (1); Cellular respiration > oxidative phosphorylation > cytochrome c oxidase complex > core components > component COX6a (1); Cellular respiration > oxidative phosphorylation > cytochrome c oxidase complex > core components > component COX6b (1)
